Organism: Leptolinea tardivitalis. Proteins placed by automatic annotation (unreviewed entries).

Sub-pathway: CDP-diacylglycerol from sn-glycerol 3-phosphate
Step 3 of 3: phosphatidate cytidylyltransferase (EC 2.7.7.41). Genes: ADM99_07980 (A0A0P6XDJ4)
  a 1,2-diacyl-sn-glycero-3-phosphate + CTP + H(+) = a CDP-1,2-diacyl-sn-glycerol + diphosphate [RHEA:16229]

Pathway: CDP-diacylglycerol biosynthesis (phospholipid metabolism) in Leptolinea tardivitalis.
